Organism: Galdieria sulphuraria
Source: MapMan bin assignment (Mercator4 X4, Ensembl Plants 39)

Genes assigned to this bin (1):
- Gasu_27100 (signal peptidase I)

MapMan bin: Protein modification > peptide maturation > endomembrane system > SPC endoplasmic signal peptidase complex > SEC11 catalytic component
Identifier: 18.14.1.1.1
Parent bin: Protein modification > peptide maturation > endomembrane system > SPC endoplasmic signal peptidase complex
